# Redox homeostasis > enzymatic reactive oxygen scavenging > glutathione peroxidase

Organism: Gossypium hirsutum
Source: MapMan bin assignment (PLAZA 5.0)

Genes assigned to this bin (16):
- Gohir.A07G033400
- Gohir.A08G069600
- Gohir.A08G074000
- Gohir.A08G182000
- Gohir.A08G185400
- Gohir.A09G168600
- Gohir.A12G227700
- Gohir.A12G227900
- Gohir.D07G037000
- Gohir.D08G078300
- Gohir.D08G083200
- Gohir.D08G200600
- Gohir.D08G203500
- Gohir.D09G164460
- Gohir.D12G230200
- Gohir.D12G230400

Identifier: 10.2.3
Parent bin: Redox homeostasis > enzymatic reactive oxygen scavenging
